Organism: Chryseobacterium pennipullorum. Proteins placed by automatic annotation (unreviewed entries).

Member: tRNA-guanosine(34) preQ1 transglycosylase (EC 2.4.2.29). Genes: tgt (DRF67_04945, A0A3D9B6P0)
  7-aminomethyl-7-carbaguanine + guanosine(34) in tRNA = 7-aminomethyl-7-carbaguanosine(34) in tRNA + guanine [RHEA:24104]
Member: S-adenosylmethionine:tRNA ribosyltransferase-isomerase (EC 2.4.99.17). Genes: queA (DRF67_13695, A0A3D9B043)
  7-aminomethyl-7-carbaguanosine(34) in tRNA + S-adenosyl-L-methionine = epoxyqueuosine(34) in tRNA + adenine + L-methionine + 2 H(+) [RHEA:32155]
Member: epoxyqueuosine reductase (EC 1.17.99.6). Genes: queG (DRF67_11365, A0A3D9B0Q1)
  epoxyqueuosine(34) in tRNA + AH2 = queuosine(34) in tRNA + A + H2O [RHEA:32159]

Pathway: tRNA-queuosine biosynthesis (trna modification) in Chryseobacterium pennipullorum.
